Murein Biosynthesis in Caloramator quimbayensis USBA 833
Subsystem of EMBL GEMs Caloramator quimbayensis USBA 833, a genome-scale metabolic model of Caloramator quimbayensis USBA 833. It holds 8 reactions and 3 genes.
The model file names no subsystems; reactions are grouped by the subsystem or pathway that their identifiers have in BiGG, VMH, KEGG or MetaCyc, so a group may be only a fragment of its pathway.

reaction | equation | compartment | EC | gene rule | PMID
MDDCP5pp: Murein D,D-carboxypeptidase (murein5p3p) (periplasm) | H2O + Two linked disacharide pentapeptide and tripeptide murein units (uncrosslinked, middle of chain) -> D-Alanine + Two linked disacharide tetrapeptide and tripeptide murein units (uncrosslinked, middle of chain) | periplasm | 3.4.16.4 | WP_078697107.1 | -
MPTG: Murein polymerizing transglycosylase | 2 Undecaprenyl-diphospho-N-acetylmuramoyl-(N-acetylglucosamine)-L-ala-D-glu-meso-2,6-diaminopimeloyl-D-ala-D-ala [cytosol] -> 2 H+ [cytosol] + 2 Undecaprenyl diphosphate [cytosol] + Two linked disacharide pentapeptide murein units (uncrosslinked, middle of chain) [periplasm] | several | - | WP_078695902.1 | -
MCTP1App: Murein crosslinking transpeptidase 1A:(A2pm->D-ala) (periplasm) | Two linked disacharide pentapeptide murein units (uncrosslinked, middle of chain) -> D-Alanine + Two disacharide linked murein units, pentapeptide crosslinked tetrapeptide (A2pm->D-ala) (middle of chain) | periplasm | - | WP_078697568.1 | -
MDDCP1pp: Murein D,D-carboxypeptidase (murein5px4p) (periplasm) | H2O + Two disacharide linked murein units, pentapeptide crosslinked tetrapeptide (A2pm->D-ala) (middle of chain) -> D-Alanine + Two disacharide linked murein units, tetrapeptide corsslinked tetrapeptide (A2pm->D-ala) (middle of chain) | periplasm | 3.4.16.4 | WP_078697107.1 | -
MCTP1Bpp: Murein crosslinking transpeptidase 1B:(A2pm->A2pm) (periplasm) | Two linked disacharide pentapeptide murein units (uncrosslinked, middle of chain) -> D-Alanyl-D-alanine + Two disacharide linked murein units, pentapeptide corsslinked tripeptide (A2pm->A2pm) (middle of chain) | periplasm | - | WP_078697568.1 | -
MDDCP3pp: Murein D,D-carboxypeptidase (murein5p5p) (periplasm) | H2O + Two linked disacharide pentapeptide murein units (uncrosslinked, middle of chain) -> D-Alanine + Two linked disacharide pentapeptide and tetrapeptide murein units (uncrosslinked, middle of chain) | periplasm | 3.4.16.4 | WP_078697107.1 | -
MDDCP4pp: Murein D,D-carboxypeptidase (murein5p4p) (periplasm) | H2O + Two linked disacharide pentapeptide and tetrapeptide murein units (uncrosslinked, middle of chain) -> D-Alanine + Two linked disacharide tetrapeptide murein units (uncrosslinked, middle of chain) | periplasm | 3.4.16.4 | WP_078697107.1 | -
MLDCP1Bpp: Murein L,D-carboxypeptidase (murein4p4p) (periplasm) | H2O + Two linked disacharide tetrapeptide murein units (uncrosslinked, middle of chain) -> D-Alanine + Two linked disacharide tetrapeptide and tripeptide murein units (uncrosslinked, middle of chain) | periplasm | 3.4.17.13 | - | -